Adenosylcobalamin biosynthesis in Arenimonas donghaensis DSM 18148 = HO3-R19

Class: Cofactor biosynthesis. Proteins placed by automatic annotation (unreviewed entries).

Sub-pathway: adenosylcobalamin from cob(II)yrinate a,c-diamide
Step 2 of 7: corrinoid adenosyltransferase (EC 2.5.1.17). Genes: N788_10885 (A0A087MJY1)
  2 cob(II)yrinate a,c diamide + reduced [electron-transfer flavoprotein] + 2 ATP = 2 adenosylcob(III)yrinate a,c-diamide + 2 triphosphate + oxidized [electron-transfer flavoprotein] + 3 H(+) [RHEA:11528]
  2 cob(II)alamin + reduced [electron-transfer flavoprotein] + 2 ATP = 2 adenosylcob(III)alamin + 2 triphosphate + oxidized [electron-transfer flavoprotein] + 3 H(+) [RHEA:28671]
